# Nitrogen metabolism - Aequorivita iocasae
KEGG pathway aic00910
Organism: Aequorivita iocasae (Prokaryotes > Bacteria > Bacteroidota > Aequorivita)
The steps and any description are KEGG's general ones. This genome's genes are matched to them by orthology.
Class: Metabolism > Energy metabolism

Denitrification, nitrate => nitrogen (module M00529, partly present):
Step 1: Nitrate <=> Nitrite. Reaction R00798. No gene is listed for this step.
Step 2: Nitrite => Nitric oxide. Nitric oxide + H2O + Ferricytochrome c <=> Nitrite + Ferrocytochrome c + H+ (R00783, EC 1.7.2.1). Catalysed by nitrite reductase (NO-forming): nirK (JK629_10890). Alternatively: Nitric oxide + H2O + Oxidized azurin <=> Nitrite + Reduced azurin + H+ (R00785, EC 1.7.2.1). Catalysed by nitrite reductase (NO-forming): nirK.
Step 3: Nitric oxide => Nitrous oxide. 2 Nitric oxide + 2 Ferrocytochrome c + 2 H+ <=> Nitrous oxide + 2 Ferricytochrome c + H2O (R00294, EC 1.7.2.5). Catalysed by nitric oxide reductase subunit C: JK629_10780; nitric oxide reductase subunit B: JK629_10785.
Step 4: Nitrous oxide => Nitrogen. Nitrogen + 2 Ferricytochrome c + H2O <=> Nitrous oxide + 2 Ferrocytochrome c + 2 H+ (R02804, EC 1.7.2.4). Catalysed by nitrous-oxide reductase: nosZ (JK629_10745).

Further reactions:
Ammonia => L-Glutamine. ATP + L-Glutamate + Ammonia <=> ADP + Orthophosphate + L-Glutamine (R00253, EC 6.3.1.2). Catalysed by glutamine synthetase: JK629_01070.
L-Glutamate <=> Ammonia. L-Glutamate + NAD+ + H2O <=> 2-Oxoglutarate + Ammonia + NADH + H+ (R00243, EC 1.4.1.3). Catalysed by glutamate dehydrogenase (NAD(P)+): JK629_03210.
L-Glutamate <=> Ammonia. L-Glutamate + NADP+ + H2O <=> 2-Oxoglutarate + Ammonia + NADPH + H+ (R00248, EC 1.4.1.3, 1.4.1.4). Catalysed by glutamate dehydrogenase (NAD(P)+): JK629_03210; glutamate dehydrogenase (NADP+): gdhA (JK629_04225).
CO2 => HCO3-. HCO3- + H+ <=> CO2 + H2O (R10092, EC 4.2.1.1). Catalysed by carbonic anhydrase: JK629_02140, JK629_05250.
